L-arginine biosynthesis in Pelotomaculum propionicicum

Class: Amino-acid biosynthesis. Proteins placed by automatic annotation (unreviewed entries).

Sub-pathway: N(2)-acetyl-L-ornithine from L-glutamate
Step 1 of 4: amino-acid N-acetyltransferase (EC 2.3.1.1); glutamate N-acetyltransferase (EC 2.3.1.35). Genes: argJ (Pmgp_00517, A0A4Y7RWE3)
  L-glutamate + acetyl-CoA = N-acetyl-L-glutamate + CoA + H(+) [RHEA:24292]
  N(2)-acetyl-L-ornithine + L-glutamate = N-acetyl-L-glutamate + L-ornithine [RHEA:15349]
Step 2 of 4: acetylglutamate kinase (EC 2.7.2.8). Genes: argB (Pmgp_00516, A0A4Y7RWS8)
  N-acetyl-L-glutamate + ATP = N-acetyl-L-glutamyl 5-phosphate + ADP [RHEA:14629]
Step 3 of 4: N-acetyl-gamma-glutamyl-phosphate reductase (EC 1.2.1.38). Genes: argC (Pmgp_00518, A0A4Y7RX15)
  N-acetyl-L-glutamate 5-semialdehyde + phosphate + NADP(+) = N-acetyl-L-glutamyl 5-phosphate + NADPH + H(+) [RHEA:21588]
Step 4 of 4: acetylornithine transaminase (EC 2.6.1.11). Genes: argD (Pmgp_00515, A0A4Y7RWW9)
  N(2)-acetyl-L-ornithine + 2-oxoglutarate = N-acetyl-L-glutamate 5-semialdehyde + L-glutamate [RHEA:18049]

Sub-pathway: carbamoyl phosphate from bicarbonate
Step 1 of 1: carbamoyl-phosphate synthase (glutamine-hydrolyzing) (EC 6.3.5.5). Genes: carA_4 (Pmgp_02475, A0A4Y7RMR1)
  hydrogencarbonate + L-glutamine + 2 ATP + H2O = carbamoyl phosphate + L-glutamate + 2 ADP + phosphate + 2 H(+) [RHEA:18633]
  L-glutamine + H2O = L-glutamate + NH4(+) [RHEA:15889]
Step 1 of 1: carbamoyl-phosphate synthase (glutamine-hydrolyzing) (EC 6.3.5.5); carbamoyl-phosphate synthase (ammonia) (EC 6.3.4.16). Genes: carB_3 (Pmgp_02474, A0A4Y7RPS1), carB_2 (Pmgp_01988, A0A4Y7RQM5), carB_1 (Pmgp_00514, A0A4Y7RW29)
  hydrogencarbonate + L-glutamine + 2 ATP + H2O = carbamoyl phosphate + L-glutamate + 2 ADP + phosphate + 2 H(+) [RHEA:18633]
  hydrogencarbonate + NH4(+) + 2 ATP = carbamoyl phosphate + 2 ADP + phosphate + 2 H(+) [RHEA:18029]

Sub-pathway: L-arginine from L-ornithine and carbamoyl phosphate
Step 2 of 3: argininosuccinate synthase (EC 6.3.4.5). Genes: argG (Pmgp_00512, A0A4Y7RWW7)
  L-citrulline + L-aspartate + ATP = 2-(N(omega)-L-arginino)succinate + AMP + diphosphate + H(+) [RHEA:10932]
Step 3 of 3: argininosuccinate lyase (EC 4.3.2.1). Genes: argH_2 (Pmgp_01724, A0A4Y7RR89), argH_1 (Pmgp_00508, A0A4Y7RX08)
  2-(N(omega)-L-arginino)succinate = fumarate + L-arginine [RHEA:24020]

Not placed at a step:
Other members. Genes: argR (Pmgp_02643, A0A4Y7RMS3)
